A KEGG organism pathway
Organism: Thermaerobacillus caldiproteolyticus (Prokaryotes > Bacteria > Bacilli > Thermaerobacillus)
The steps and any description are KEGG's general ones. This genome's genes are matched to them by orthology.

[Reaction sequence 1]
1. L-Methionine => S-Adenosyl-L-methionine. Orthophosphate + Diphosphate + S-Adenosyl-L-methionine <=> ATP + L-Methionine + H2O (R00177, EC 2.5.1.6). Catalysed by S-adenosylmethionine synthetase: ISX45_12480.
2. S-Adenosyl-L-methionine => S-Adenosylmethioninamine. S-Adenosyl-L-methionine + H+ <=> S-Adenosylmethioninamine + CO2 (R00178, EC 4.1.1.50). Catalysed by S-adenosylmethionine decarboxylase: ISX45_11915.
3. S-Adenosylmethioninamine => 5'-Methylthioadenosine. S-Adenosylmethioninamine + Putrescine <=> 5'-Methylthioadenosine + Spermidine (R01920, EC 2.5.1.16). Catalysed by spermidine synthase: speE (ISX45_06115), speE (ISX45_15130).
4. 5'-Methylthioadenosine => 5-Methylthio-D-ribose. 5'-Methylthioadenosine + H2O <=> Adenine + 5-Methylthio-D-ribose (R01401, EC 3.2.2.9). Catalysed by adenosylhomocysteine nucleosidase: mtnN (ISX45_10955).
5. 5-Methylthio-D-ribose => S-Methyl-5-thio-D-ribose 1-phosphate. ATP + 5-Methylthio-D-ribose <=> ADP + S-Methyl-5-thio-D-ribose 1-phosphate (R04143, EC 2.7.1.100). Catalysed by 5-methylthioribose kinase: ISX45_02020.
  Alternative to steps 4-5: 5'-Methylthioadenosine => S-Methyl-5-thio-D-ribose 1-phosphate. 5'-Methylthioadenosine + Orthophosphate <=> Adenine + S-Methyl-5-thio-D-ribose 1-phosphate (R01402, EC 2.4.2.28). Catalysed by purine-nucleoside/S-methyl-5'-thioadenosine phosphorylase / adenosine deaminase: pgeF (ISX45_02950).
6. S-Methyl-5-thio-D-ribose 1-phosphate <=> S-Methyl-5-thio-D-ribulose 1-phosphate (R04420, EC 5.3.1.23). Catalysed by methylthioribose-1-phosphate isomerase: mtnA (ISX45_02015).
7. S-Methyl-5-thio-D-ribulose 1-phosphate => 2,3-Diketo-5-methylthiopentyl-1-phosphate. S-Methyl-5-thio-D-ribulose 1-phosphate <=> 2,3-Diketo-5-methylthiopentyl-1-phosphate + H2O (R07392, EC 4.2.1.109). Catalysed by methylthioribulose-1-phosphate dehydratase: ISX45_02045.
8. 2,3-Diketo-5-methylthiopentyl-1-phosphate <=> 2-Hydroxy-3-keto-5-methylthiopentenyl-1-phosphate (R07393, EC 5.3.2.5). Catalysed by 2,3-diketo-5-methylthiopentyl-1-phosphate enolase: mtnW (ISX45_02035).
9. 2-Hydroxy-3-keto-5-methylthiopentenyl-1-phosphate => 1,2-Dihydroxy-5-(methylthio)pent-1-en-3-one. 2-Hydroxy-3-keto-5-methylthiopentenyl-1-phosphate + H2O <=> 1,2-Dihydroxy-5-(methylthio)pent-1-en-3-one + Orthophosphate (R07394, EC 3.1.3.87). Catalysed by 2-hydroxy-3-keto-5-methylthiopentenyl-1-phosphate phosphatase: ISX45_02040.
10. 1,2-Dihydroxy-5-(methylthio)pent-1-en-3-one => 4-Methylthio-2-oxobutanoic acid. 1,2-Dihydroxy-5-(methylthio)pent-1-en-3-one + Oxygen <=> 4-Methylthio-2-oxobutanoic acid + Formate (R07364, EC 1.13.11.54). Catalysed by 1,2-dihydroxy-3-keto-5-methylthiopentene dioxygenase: ISX45_02050.
11. 4-Methylthio-2-oxobutanoic acid <=> L-Methionine. L-Glutamine + 4-Methylthio-2-oxobutanoic acid <=> 2-Oxoglutaramate + L-Methionine (R12507, EC 2.6.1.117). Catalysed by L-glutamine---4-(methylsulfanyl)-2-oxobutanoate aminotransferase: ISX45_02030.

[Reaction sequence 2 (genes listed for only part of it)]
1. L-Aspartate => 4-Phospho-L-aspartate. ATP + L-Aspartate <=> ADP + 4-Phospho-L-aspartate (R00480, EC 2.7.2.4). Catalysed by aspartate kinase: dapG (ISX45_03650), ISX45_11625, ISX45_14595.
2. 4-Phospho-L-aspartate => L-Aspartate 4-semialdehyde. L-Aspartate 4-semialdehyde + Orthophosphate + NADP+ <=> 4-Phospho-L-aspartate + NADPH + H+ (R02291, EC 1.2.1.11). Catalysed by aspartate-semialdehyde dehydrogenase: asd (ISX45_03645).
3. L-Aspartate 4-semialdehyde <=> L-Homoserine. L-Homoserine + NAD+ <=> L-Aspartate 4-semialdehyde + NADH + H+ (R01773, EC 1.1.1.3). Catalysed by homoserine dehydrogenase: ISX45_13250. Alternatively: L-Homoserine + NADP+ <=> L-Aspartate 4-semialdehyde + NADPH + H+ (R01775, EC 1.1.1.3). Catalysed by homoserine dehydrogenase: ISX45_13250.
4. L-Homoserine <=> O-Succinyl-L-homoserine. Succinyl-CoA + L-Homoserine <=> CoA + O-Succinyl-L-homoserine (R01777, EC 2.3.1.46). Catalysed by homoserine O-acetyltransferase/O-succinyltransferase: ISX45_04695; homoserine O-succinyltransferase/O-acetyltransferase: metA (ISX45_05700).
5. O-Succinyl-L-homoserine => L-Cystathionine. O-Succinyl-L-homoserine + L-Cysteine <=> L-Cystathionine + Succinate (R03260, EC 2.5.1.48). Catalysed by cystathionine gamma-synthase: ISX45_01830.
6. From the product of step 3: L-Homoserine => O-Phospho-L-homoserine. ATP + L-Homoserine <=> ADP + O-Phospho-L-homoserine (R01771, EC 2.7.1.39). Catalysed by homoserine kinase: ISX45_13240.
7. O-Phospho-L-homoserine => L-Cystathionine. Reaction R13363. No gene is listed for this step.
8. L-Cystathionine => L-Homocysteine. L-Cystathionine + H2O <=> L-Homocysteine + Ammonia + Pyruvate (R01286, EC 4.4.1.13). Catalysed by cysteine-S-conjugate beta-lyase: metC (ISX45_01835); cysteine-S-conjugate beta-lyase: ISX45_13075.
9. L-Homocysteine => L-Methionine. 5-Methyltetrahydrofolate + L-Homocysteine <=> Tetrahydrofolate + L-Methionine (R00946, EC 2.1.1.13). Catalysed by 5-methyltetrahydrofolate--homocysteine methyltransferase: metH (ISX45_01340); methionine synthase / methylenetetrahydrofolate reductase (NADH): ISX45_01345. Alternatively: 5-Methyltetrahydropteroyltri-L-glutamate + L-Homocysteine <=> Tetrahydropteroyltri-L-glutamate + L-Methionine (R04405, EC 2.1.1.14). Catalysed by 5-methyltetrahydropteroyltriglutamate--homocysteine methyltransferase: metE (ISX45_07880).

[Reaction sequence 3]
1. L-Methionine => S-Adenosyl-L-methionine. Reaction R00177 (ISX45_12480), as in step 1 of reaction sequence 1.
2. S-Adenosyl-L-methionine <=> S-Adenosyl-L-homocysteine (R10404, EC 2.1.1.-). Catalysed by putative AdoMet-dependent methyltransferase: ISX45_10960.
3. S-Adenosyl-L-homocysteine => S-Ribosyl-L-homocysteine. S-Adenosyl-L-homocysteine + H2O <=> S-Ribosyl-L-homocysteine + Adenine (R00194, EC 3.2.2.9). Catalysed by adenosylhomocysteine nucleosidase: mtnN.
4. S-Ribosyl-L-homocysteine => L-Homocysteine. S-Ribosyl-L-homocysteine <=> (S)-4,5-Dihydroxypentane-2,3-dione + L-Homocysteine (R01291, EC 4.4.1.21). Catalysed by S-ribosylhomocysteine lyase: ISX45_12550.
5. L-Homocysteine => L-Cystathionine. O-Acetyl-L-serine + L-Homocysteine <=> L-Cystathionine + Acetate (R10305, EC 2.5.1.134). Catalysed by cystathionine beta-synthase (O-acetyl-L-serine): ISX45_10950.
6. L-Cystathionine <=> L-Cysteine. L-Cystathionine + H2O <=> L-Cysteine + Ammonia + 2-Oxobutanoate (R01001, EC 4.4.1.1). Catalysed by cystathionine gamma-lyase: ISX45_16750; cystathionine gamma-lyase / homocysteine desulfhydrase: ISX45_10945.

[Reaction sequence 4]
1. L-Serine <=> O-Acetyl-L-serine. L-Serine + Acetyl-CoA <=> O-Acetyl-L-serine + CoA (R00586, EC 2.3.1.30). Catalysed by serine O-acetyltransferase: cysE (ISX45_16210).
2. O-Acetyl-L-serine + Hydrogen sulfide => L-Cysteine. O-Acetyl-L-serine + Hydrogen sulfide <=> L-Cysteine + Acetate (R00897, EC 2.5.1.47). Catalysed by cysteine synthase: cysK (ISX45_07495), cysK (ISX45_16040).

[Further reactions]
  S-Adenosyl-L-methionine => S-Adenosyl-L-homocysteine. S-Adenosyl-L-methionine + DNA cytosine <=> S-Adenosyl-L-homocysteine + 5-Methylcytosine in DNA (R04858, EC 2.1.1.37). Catalysed by DNA (cytosine-5)-methyltransferase 1: ISX45_10330.
  L-Methionine => Methanethiol. L-Methionine + H2O <=> Methanethiol + Ammonia + 2-Oxobutanoate (R00654, EC 4.4.1.11). Catalysed by methionine-gamma-lyase: megL (ISX45_08325).
  Methanethiol => L-Methionine. O-Acetyl-L-homoserine + Methanethiol <=> L-Methionine + Acetate (R00651, EC 2.5.1.49). Catalysed by O-acetylhomoserine (thiol)-lyase: ISX45_08470.
  1,2-Dihydroxy-5-(methylthio)pent-1-en-3-one => 3-(Methylthio)propanoate. 1,2-Dihydroxy-5-(methylthio)pent-1-en-3-one + Oxygen <=> 3-(Methylthio)propanoate + Formate + CO (R07363, EC 1.13.11.53). Catalysed by 1,2-dihydroxy-3-keto-5-methylthiopentene dioxygenase: ISX45_02050.
  L-Homoserine => O-Acetyl-L-homoserine. Acetyl-CoA + L-Homoserine <=> CoA + O-Acetyl-L-homoserine (R01776, EC 2.3.1.31). Catalysed by homoserine O-acetyltransferase/O-succinyltransferase: ISX45_04695; homoserine O-succinyltransferase/O-acetyltransferase: metA.
  O-Acetyl-L-homoserine => L-Homocysteine. O-Acetyl-L-homoserine + Hydrogen sulfide <=> L-Homocysteine + Acetate (R01287, EC 2.5.1.49). Catalysed by O-acetylhomoserine (thiol)-lyase: ISX45_08470.
  O-Acetyl-L-homoserine => L-Homocysteine. O-Acetyl-L-homoserine + Thiosulfate + Thioredoxin + H+ <=> L-Homocysteine + Sulfite + Thioredoxin disulfide + Acetate (R02026). Catalysed by cystathionine gamma-synthase: ISX45_01830; O-acetylhomoserine (thiol)-lyase: ISX45_08470.
  O-Acetyl-L-homoserine => L-Cystathionine. O-Acetyl-L-homoserine + L-Cysteine <=> L-Cystathionine + Acetate (R03217, EC 2.5.1.48). Catalysed by cystathionine gamma-synthase: ISX45_01830.
  O-Succinyl-L-homoserine => 2-Oxobutanoate. O-Succinyl-L-homoserine + H2O <=> 2-Oxobutanoate + Succinate + Ammonia (R00999, EC 2.5.1.48). Catalysed by cystathionine gamma-synthase: ISX45_01830.
  2-Oxobutanoate <=> (S)-2-Aminobutanoate. (S)-2-Aminobutanoate + 2-Oxoglutarate <=> 2-Oxobutanoate + L-Glutamate (R10991, EC 2.6.1.42). Catalysed by branched-chain amino acid aminotransferase: ilvE (ISX45_11555).
  O-Succinyl-L-homoserine => L-Homocysteine. O-Succinyl-L-homoserine + Hydrogen sulfide <=> L-Homocysteine + Succinate (R01288, EC 2.5.1.48). Catalysed by cystathionine gamma-synthase: ISX45_01830.
  L-Cysteine <=> Pyruvate. L-Cysteine + H2O <=> Hydrogen sulfide + Pyruvate + Ammonia (R00782, EC 4.4.1.1, 4.4.1.13). Catalysed by cystathionine gamma-lyase: ISX45_16750; cysteine-S-conjugate beta-lyase: metC; cysteine-S-conjugate beta-lyase: ISX45_13075; cystathionine gamma-lyase / homocysteine desulfhydrase: ISX45_10945.
  3-Sulfino-L-alanine => 3-Sulfinylpyruvate. 3-Sulfino-L-alanine + 2-Oxoglutarate <=> 3-Sulfinylpyruvate + L-Glutamate (R02619, EC 2.6.1.1). Catalysed by aspartate aminotransferase: ISX45_08825.
  Mercaptopyruvate => 3-Mercaptolactate. 3-Mercaptolactate + NAD+ <=> Mercaptopyruvate + NADH + H+ (R03104, EC 1.1.1.27). Catalysed by L-lactate dehydrogenase: ISX45_12880.
  Mercaptopyruvate => Pyruvate. Mercaptopyruvate + Thioredoxin <=> Hydrogen sulfide + Pyruvate + Thioredoxin disulfide (R03105, EC 2.8.1.2). Catalysed by thiosulfate/3-mercaptopyruvate sulfurtransferase: ISX45_07360.
  L-Cysteine <=> Mercaptopyruvate. L-Cysteine + 2-Oxoglutarate <=> Mercaptopyruvate + Glutamate (R00896, EC 2.6.1.1). Catalysed by aspartate aminotransferase: ISX45_08825.
  L-Cysteate <=> 3-Sulfopyruvate. L-Cysteate + 2-Oxoglutarate <=> 3-Sulfopyruvate + L-Glutamate (R02433, EC 2.6.1.1). Catalysed by aspartate aminotransferase: ISX45_08825.
  L-Cystine => Thiocysteine. L-Cystine + H2O <=> Pyruvate + Ammonia + Thiocysteine (R02408, EC 4.4.1.1, 4.4.1.13). Catalysed by cystathionine gamma-lyase: ISX45_16750; cysteine-S-conjugate beta-lyase: metC; cysteine-S-conjugate beta-lyase: ISX45_13075; cystathionine gamma-lyase / homocysteine desulfhydrase: ISX45_10945.
  L-Serine => Dehydroalanine. L-Serine <=> Dehydroalanine + H2O (R00590, EC 4.3.1.17). Catalysed by L-serine dehydratase: sdaAB (ISX45_03180), sdaAA (ISX45_03185).
  O-Phospho-L-serine <=> 3-Phosphonooxypyruvate. O-Phospho-L-serine + 2-Oxoglutarate <=> 3-Phosphonooxypyruvate + L-Glutamate (R04173, EC 2.6.1.52). Catalysed by phosphoserine aminotransferase: serC (ISX45_00575).
  3-Phosphonooxypyruvate <=> 3-Phospho-D-glycerate. 3-Phospho-D-glycerate + NAD+ <=> 3-Phosphonooxypyruvate + NADH + H+ (R01513, EC 1.1.1.95). Catalysed by D-3-phosphoglycerate dehydrogenase / 2-oxoglutarate reductase: ISX45_09275.
  O-Phospho-L-serine => L-Cysteine. O-Phospho-L-serine + Hydrogen sulfide <=> L-Cysteine + Orthophosphate (R07274, EC 2.5.1.47). Catalysed by cysteine synthase: cysK.
  L-Methionine S-oxide => L-Methionine. L-Methionine + Thioredoxin disulfide + H2O <=> L-Methionine S-oxide + Thioredoxin (R02025, EC 1.8.4.14). Catalysed by L-methionine (R)-S-oxide reductase: ISX45_12170.
  (2R)-3-Sulfolactate <=> 3-Sulfopyruvate. (2R)-3-Sulfolactate + NAD+ <=> 3-Sulfopyruvate + NADH + H+ (R07136, EC 1.1.1.37). Catalysed by malate dehydrogenase: mdh (ISX45_11955).

This pathway is Cysteine and methionine metabolism - Thermaerobacillus caldiproteolyticus.
KEGG pathway acai00270
Class: Metabolism > Amino acid metabolism

[Modules complete in this genome]
  Cysteine biosynthesis, serine => cysteine (M00021)
  Methionine salvage pathway (M00034)
  Methionine biosynthesis, aspartate => homoserine => methionine (M00017)
  Cysteine biosynthesis, methionine => cysteine (M00609)
